Carbohydrate-active enzymes of one genome, by CAZy family (JGI protein ids).
Glycoside Hydrolases (GH) in 112 proteins; GlycosylTransferases (GT) in 85 proteins; Polysaccharide Lyases (PL) in 6 proteins; Carbohydrate Esterases (CE) in 12 proteins; Auxiliary Activitys (AA) in 38 proteins; Carbohydrate-Binding Modules (CBM) in 23 proteins

GH2
  1692678
GH3
  1577118
  1559768
  1788338
GH5
  1474067
  178953
  1612302
  1589801
  1837458
  1594713
  1608633
  1711525
  383139
  1480796
  1650541
  1692109
  1711526
GH9
  1689833
GH13
  1633717
  1693651
  1584528
GH13+GH133
  1869412
GH13+GT5
  679016
GH15
  1609911
  1556683
GH15+CBM20
  1730835
GH16
  1890835
  1471331
  1885115
  1463095
  1594396
  177776
  1468151
  1472495
  1694863
  1503298
  1486374
  1642165
  89982
  1896396
  1483015
  1700827
  1698042
  1689971
GH17
  1496194
  1892403
  1489284
GH18
  1101881
  1520886
  1516921
  1710803
  1514986
  1101831
GH18+CBM5
  1696316
  1691966
  1063754
GH20
  1823434
GH25
  1555044
  1555035
  1702802
GH27
  1525993
  1707753
  1694514
  1475295
GH28
  1061990
GH29
  953909
GH30
  1676881
GH31
  1479973
  408620
  231728
GH35
  1624390
  1677577
GH37
  1838378
  1689605
  1698278
  1729314
  630815
  1701537
GH38
  1601264
  1599275
GH43
  1654191
  1601540
GH45
  1610635
GH47
  1622864
  1791499
  1489166
  1705387
GH55
  1125036
  1832378
GH63
  1696555
GH71
  1477337
GH72+CBM43
  1531664
GH79
  1477524
  1761692
  1569986
  779605
  1896220
GH85
  195157
GH89
  1485339
GH92
  1524104
GH95
  1544628
GH128
  1689813
GH152
  1475396
  991821
GH195
  1483793
GHnc
  1484410
  1694060
  1773857
GT1
  670635
  1579182
  1531005
GT2
  1581847
  1693506
  864812
  1472006
  866497
  1556268
  1479608
  1573632
  1524044
  1578206
  1597005
  1809074
  1596980
  1556281
  1765955
  1562709
GT2+GH18
  1713596
GT3
  1618234
GT4
  379498
  1793600
  1519698
  1883670
  1710699
  1721505
  1536643
  1476056
GT8
  8095
  1518688
GT15
  963942
  1657443
  250289
GT20
  1729498
  1489334
  1612932
  1741213
  1898961
  1731632
  1741155
  1882340
  1886902
  1901449
  122936
  1697006
GT21
  1678211
  1619538
GT22
  498030
  1691057
  1574668
GT24
  1624952
GT31
  1699192
GT32
  1823075
GT33
  1531736
GT35
  1557036
GT39
  1709091
  516309
  1229019
GT41
  1711087
GT48
  1711513
  1890013
GT50
  1689246
GT57
  1542836
  1582183
  634286
GT58
  1534434
GT59
  16823
GT66
  1570324
GT69
  1864072
GT76
  1694297
  535352
GT90
  1604421
  1604763
  1848388
  1172768
  1824813
  1479286
GTnc
  1694095
  1548581
  1094928
  1471330
  1472621
  1521953
PL14
  991672
  1691418
  1586271
PL35
  1501868
  1619540
PL38
  1471765
CE4
  1485319
  1485365
  1492177
  832356
  1706670
  1696162
  1493174
  1492182
  1840729
CE9
  1485177
CE16
  1690073
CEnc
  26463
AA1
  1551389
  1719575
  296119
  1658423
  1499948
  1550097
  1485142
  1499964
  1670940
  1531745
  504251
  1689557
  1493424
AA2
  1822148
AA3
  1763331
  1701633
  1487901
  1701631
  58276
  1736278
  1701632
  1479965
  1893426
  1706510
  926207
AA5
  1854165
  1544864
  172085
  1602814
  1094786
AA6
  1521588
  1604723
AA9
  1488055
  1217890
  1693404
AA14
  377635
  1702935
  1206524
CBM12
  870146
CBM13
  1437529
  169628
  1583998
  1628709
  1551579
CBM13+CBM13
  1719769
CBM18+GH16
  553701
CBM21
  1769684
  1518016
CBM48
  131036
CBM48+GH13
  1541695
CBM50
  1515039
  1692020
CBM50+CBM50
  1637422
  1617466
  57804
CBMnc
  766779

This is Pisolithus croceorrhizus subspA 74A v1.0 (Piscro1).